One subsystem of 16bestgem Heterosigma akashiwo, a genome-scale metabolic model of Heterosigma akashiwo: 8 reactions and 45 genes.

1. L-Alanine:2-oxoglutarate aminotransferase
   2-oxoglutarate + L-alanine <-> L-glutamate + pyruvate  (cytosol)
   Genes: (H_akashiwo_Contig436_21_1 and H_akashiwo_Contig1_277_1 and H_akashiwo_Contig1141_2_1) or (H_akashiwo_Contig436_21_1 and H_akashiwo_Contig1_277_1) or (H_akashiwo_Contig1141_2_1) or (H_akashiwo_Contig1_277_1) or (H_akashiwo_Contig994_6_1) or (H_akashiwo_Contig7_68_1)

2. L-Aspartate:2-oxoglutarate aminotransferase
   L-aspartate + 2-oxoglutarate <-> oxaloacetate + L-glutamate  (cytosol)
   Genes: (H_akashiwo_Contig910_2_1 and H_akashiwo_Contig13_88_1) or (H_akashiwo_Contig1153_10_3) or (H_akashiwo_Contig4_72_1) or (H_akashiwo_Contig22_15_1) or (H_akashiwo_Contig911_4_1)

3. L-Aspartate:2-oxoglutarate aminotransferase
   2-oxoglutarate + L-aspartate <-> oxaloacetate + L-glutamate  (cytosol)
   Genes: (H_akashiwo_Contig910_2_1 and H_akashiwo_Contig13_88_1) or (H_akashiwo_Contig22_15_1) or (H_akashiwo_Contig1153_10_3) or (H_akashiwo_Contig911_4_1)

4. L-Alanine:2-oxoglutarate aminotransferase
   2-oxoglutarate + L-alanine <-> L-glutamate + pyruvate  (cytosol)
   Genes: (H_akashiwo_Contig436_21_1 and H_akashiwo_Contig1_277_1 and H_akashiwo_Contig1141_2_1) or (H_akashiwo_Contig1141_2_1) or (H_akashiwo_Contig436_21_1 and H_akashiwo_Contig1_277_1) or (H_akashiwo_Contig994_6_1) or (H_akashiwo_Contig1_277_1) or (H_akashiwo_Contig7_68_1)

5. malate dehydrogenase (NADP+)
   (S)-malate + NADP+ <-> H+ + NADPH + oxaloacetate  (cytosol)
   Genes: H_akashiwo_Contig12_69_1

6. ATP:oxaloacetate carboxy-lyase (transphosphorylating)
   oxaloacetate + ATP <-> CO2 + phosphoenolpyruvate + ADP  (cytosol)
   Genes: H_akashiwo_Contig1059_1_1 and H_akashiwo_Contig1247_7_1 and H_akashiwo_Contig17_5_1 and H_akashiwo_Contig1247_3_1 and H_akashiwo_Contig84_39_1 and H_akashiwo_Contig1059_3_1 and H_akashiwo_Contig1247_2_1 and H_akashiwo_Contig17_10_1

7. (S)-Malate:NADP+ oxidoreductase(oxaloacetate-decarboxylating)
   (S)-malate + NADP+ -> pyruvate + CO2 + NADPH  (cytosol)
   Genes: (H_akashiwo_Contig445_4_1 and H_akashiwo_Contig154_6_1) or (H_akashiwo_Contig666_9_1) or (H_akashiwo_Contig36_13_1) or (H_akashiwo_Contig649_6_1) or (H_akashiwo_Contig720_11_1) or (H_akashiwo_Contig445_6_1) or (H_akashiwo_Contig720_12_1)

8. Carbonic acid hydro-lyase
   hydrogencarbonate + H+ <-> CO2 + H2O  (cytosol)
   Genes: (H_akashiwo_Contig1203_1_1) or (H_akashiwo_Contig126_22_1 and H_akashiwo_Contig1205_3_1 and H_akashiwo_Contig1603_2_1) or (H_akashiwo_Contig2613_6_1 and H_akashiwo_Contig2613_2_1 and H_akashiwo_Contig2613_4_1 and H_akashiwo_Contig141_4_1) or (H_akashiwo_Contig322_14_1 and H_akashiwo_Contig2951_1_1 and H_akashiwo_Contig918_3_1 and H_akashiwo_Contig1074_3_1 and H_akashiwo_Contig263_26_1 and H_akashiwo_Contig1205_3_1 and H_akashiwo_Contig1603_3_1 and H_akashiwo_Contig126_22_1 and H_akashiwo_Contig322_15_1 and H_akashiwo_Contig1603_2_1) or (H_akashiwo_Contig1245_6_1) or (H_akashiwo_Contig142_16_1)

Genes: H_akashiwo_Contig436_21_1, H_akashiwo_Contig1_277_1, H_akashiwo_Contig1141_2_1, H_akashiwo_Contig994_6_1, H_akashiwo_Contig7_68_1, H_akashiwo_Contig910_2_1, H_akashiwo_Contig13_88_1, H_akashiwo_Contig1153_10_3, H_akashiwo_Contig4_72_1, H_akashiwo_Contig22_15_1, H_akashiwo_Contig911_4_1, H_akashiwo_Contig12_69_1, H_akashiwo_Contig445_4_1, H_akashiwo_Contig154_6_1, H_akashiwo_Contig666_9_1, H_akashiwo_Contig36_13_1, H_akashiwo_Contig649_6_1, H_akashiwo_Contig720_11_1, H_akashiwo_Contig445_6_1, H_akashiwo_Contig720_12_1, H_akashiwo_Contig1059_1_1, H_akashiwo_Contig1247_7_1, H_akashiwo_Contig17_5_1, H_akashiwo_Contig1247_3_1, H_akashiwo_Contig84_39_1, H_akashiwo_Contig1059_3_1, H_akashiwo_Contig1247_2_1, H_akashiwo_Contig17_10_1, H_akashiwo_Contig1203_1_1, H_akashiwo_Contig126_22_1, H_akashiwo_Contig1205_3_1, H_akashiwo_Contig1603_2_1, H_akashiwo_Contig2613_6_1, H_akashiwo_Contig2613_2_1, H_akashiwo_Contig2613_4_1, H_akashiwo_Contig141_4_1, H_akashiwo_Contig322_14_1, H_akashiwo_Contig2951_1_1, H_akashiwo_Contig918_3_1, H_akashiwo_Contig1074_3_1, H_akashiwo_Contig263_26_1, H_akashiwo_Contig1603_3_1, H_akashiwo_Contig322_15_1, H_akashiwo_Contig1245_6_1, H_akashiwo_Contig142_16_1

Subsystem: C4 photosynthetic carbon assimilation cycle, PEPCK type